Fatty acid beta-oxidation in Mycobacterium talmoniae

Class: Lipid metabolism. Proteins placed by automatic annotation (unreviewed entries).

Member: enoyl-CoA hydratase (EC 4.2.1.17). Genes: BKN37_18870 (A0A1S1NFZ0)
  a (3S)-3-hydroxyacyl-CoA = a (2E)-enoyl-CoA + H2O [RHEA:16105]
  a 4-saturated-(3S)-3-hydroxyacyl-CoA = a (3E)-enoyl-CoA + H2O [RHEA:20724]
Member: 3-hydroxyacyl-CoA dehydrogenase (EC 1.1.1.35). Genes: BKN37_07590 (A0A1S1NLG0), BKN37_02430 (A0A1S1NQ35)
  a (3S)-3-hydroxyacyl-CoA + NAD(+) = a 3-oxoacyl-CoA + NADH + H(+) [RHEA:22432]
